Kcnip3
Organism: Mus musculus (translated from human by orthology)
Identifier: Q3YAA9

Regulation collected from pathway and interaction resources:
- Casp3 (Caspase-3) acts on Kcnip3 [ACSN, HPRD, SPIKE; PMID 12217801, 11278424, 16189514]
- Crem (cAMP-responsive element modulator) inhibits Kcnip3 [CA1, Cui2007, HPRD, SPIKE, Wang; PMID 11094064, 12198160, 16189514]
- Csnk1a1 acts on Kcnip3 [PhosphoPoint, PhosphoSite, iPTMnet, phosphoELM; PMID 12837631]
- Grk2 (G protein-coupled receptor kinase 2) acts on Kcnip3 [PhosphoSite, iPTMnet; PMID 17102134]
- Signalling regulators without a cited paper, each activates Kcnip3: Rps6ka2 [Wang]
- Ar (Androgen receptor) regulates transcription of Kcnip3 [HTRIdb; PMID 20610535]
- Binding partners, no direction known: Igf1r [HuRI, IntAct; PMID 25416956, 32296183]; Il6st [HuRI, IntAct; PMID 32296183]; Psen1 [BioGRID, HPRD, SPIKE; PMID 10854253, 12207970, 16189514]; Psen2 [BioGRID, HPRD, SPIKE; PMID 11278424, 9771752, 16189514]